Organism: Cellulomonas humilata. Proteins placed by automatic annotation (unreviewed entries).

Sub-pathway: menaquinol from 1,4-dihydroxy-2-naphthoate
Step 1 of 2: 1,4-dihydroxy-2-naphthoate polyprenyltransferase (EC 2.5.1.74). Genes: menA (HP550_12010, A0A7Y6A3T9)
  an all-trans-polyprenyl diphosphate + 1,4-dihydroxy-2-naphthoate + H(+) = a 2-demethylmenaquinol + CO2 + diphosphate [RHEA:26478]
Step 2 of 2: demethylmenaquinone methyltransferase (EC 2.1.1.163). Genes: menG (HP550_12075, A0A7Y6A3G5)
  a 2-demethylmenaquinol + S-adenosyl-L-methionine = a menaquinol + S-adenosyl-L-homocysteine + H(+) [RHEA:42640]

Not placed at a step:
Member: o-succinylbenzoate synthase (EC 4.2.1.113). Genes: menC (HP550_12050, A0A7Y6A1K0)
  (1R,6R)-6-hydroxy-2-succinyl-cyclohexa-2,4-diene-1-carboxylate = 2-succinylbenzoate + H2O [RHEA:10196]
Member: 2-succinyl-5-enolpyruvyl-6-hydroxy-3-cyclohexene-1-carboxylic-acid synthase (EC 2.2.1.9). Genes: menD (HP550_12055, A0A7Y6A1C2)
  isochorismate + 2-oxoglutarate + H(+) = 5-enolpyruvoyl-6-hydroxy-2-succinyl-cyclohex-3-ene-1-carboxylate + CO2 [RHEA:25593]
Member: 1,4-dihydroxy-2-naphthoyl-CoA synthase (EC 4.1.3.36). Genes: menB (HP550_12035, A0A7Y6DYG4)
  2-succinylbenzoyl-CoA + H(+) = 1,4-dihydroxy-2-naphthoyl-CoA + H2O [RHEA:26562]

Pathway: menaquinone biosynthesis (quinol/quinone metabolism) in Cellulomonas humilata.
